# DNA damage response > nonhomologous end-joining (NHEJ) repair > Ku70-Ku80 helicase complex > component KU80

Organism: Coffea canephora
Source: MapMan bin assignment (PLAZA 5.0)

Genes assigned to this bin (1):
- Cc02_g36700

Identifier: 14.4.1.2
Parent bin: DNA damage response > nonhomologous end-joining (NHEJ) repair > Ku70-Ku80 helicase complex
